Organism: Rattus norvegicus (translated from human by orthology)
Evidence: text mining, prediction, high-throughput screens or automatic expansion of pathway diagrams; not curated as such by hand

Text-mined or predicted regulation:
- Transcription factors without a cited paper, each regulates transcription of [this gene product]: A0A8I5ZMQ8 [PAZAR, DoRothEA confidence D]

Target: ENSRNOG00000069261
Identifier: A0A8I6A6L9